UDP-N-acetyl-alpha-D-glucosamine biosynthesis in Streptomyces clavuligerus

Class: Nucleotide-sugar biosynthesis. Proteins placed by automatic annotation (unreviewed entries).

Sub-pathway: UDP-N-acetyl-alpha-D-glucosamine from N-acetyl-alpha-D-glucosamine 1-phosphate
Step 1 of 1: UDP-N-acetylglucosamine diphosphorylase (EC 2.7.7.23); glucosamine-1-phosphate N-acetyltransferase (EC 2.3.1.157). Genes: glmU (SCLAV_2243, B5GPR6)
  N-acetyl-alpha-D-glucosamine 1-phosphate + UTP + H(+) = UDP-N-acetyl-alpha-D-glucosamine + diphosphate [RHEA:13509]
  alpha-D-glucosamine 1-phosphate + acetyl-CoA = N-acetyl-alpha-D-glucosamine 1-phosphate + CoA + H(+) [RHEA:13725]
